A KEGG organism pathway
Organism: Pectinophora gossypiella (pink bollworm) (Eukaryotes > Animals > Insects > Lepidoptera)
Genes are placed on KEGG's reference pathway by orthology. The organism may not use every step.

## Reaction sequence 1
1) Propanoyl-CoA <=> Propenoyl-CoA. Electron-transferring flavoprotein + Propanoyl-CoA <=> Reduced electron-transferring flavoprotein + Propenoyl-CoA (R04432, EC 1.3.8.1). Catalysed by butyryl-CoA dehydrogenase: Arc42 (126376154).
2) Propenoyl-CoA <=> 3-Hydroxypropionyl-CoA. 3-Hydroxypropionyl-CoA <=> Propenoyl-CoA + H2O (R03045, EC 4.2.1.17). Catalysed by enoyl-CoA hydratase: Echs1 (126368742); enoyl-CoA hydratase / long-chain 3-hydroxyacyl-CoA dehydrogenase: Mtpalpha (126369371).
3) 3-Hydroxypropionyl-CoA <=> 3-Hydroxypropanoate. 3-Hydroxypropanoate + CoA <=> 3-Hydroxypropionyl-CoA + H2O (R03158, EC 3.1.2.4). Catalysed by 3-hydroxyisobutyryl-CoA hydrolase: Hibch (126369416), 126381588.
4) 3-Hydroxypropanoate <=> 3-Oxopropanoate. 3-Hydroxypropanoate + NAD+ <=> 3-Oxopropanoate + NADH + H+ (R01608, EC 1.1.1.59). Catalysed by 3-hydroxyisobutyrate/3-hydroxypropionate dehydrogenase: hibadh (126369260).
5) 3-Oxopropanoate => Acetyl-CoA. 3-Oxopropanoate + CoA + NAD+ <=> Acetyl-CoA + CO2 + NADH + H+ (R00705, EC 1.2.1.18, 1.2.1.27). Catalysed by malonate-semialdehyde dehydrogenase (acetylating) / methylmalonate-semialdehyde dehydrogenase: 126372940. Alternatively: 3-Oxopropanoate + CoA + NADP+ <=> Acetyl-CoA + CO2 + NADPH + H+ (R00706, EC 1.2.1.18). Catalysed by malonate-semialdehyde dehydrogenase (acetylating) / methylmalonate-semialdehyde dehydrogenase: 126372940.

## Reaction sequence 2
1) Uracil <=> 5,6-Dihydrouracil. 5,6-Dihydrouracil + NADP+ <=> Uracil + NADPH + H+ (R00978, EC 1.3.1.2). Catalysed by dihydropyrimidine dehydrogenase (NADP+): su(r) (126368775).
2) 5,6-Dihydrouracil <=> 3-Ureidopropionate. 5,6-Dihydrouracil + H2O <=> 3-Ureidopropionate (R02269, EC 3.5.2.2). Catalysed by dihydropyrimidinase: CRMP (126377860).
3) 3-Ureidopropionate <=> beta-Alanine. 3-Ureidopropionate + H2O <=> beta-Alanine + CO2 + Ammonia (R00905, EC 3.5.1.6). Catalysed by beta-ureidopropionase: 126370577, 126370583, 126370699.
4) New starting compound: Thymine => (R)-5,6-Dihydrothymine. (R)-5,6-Dihydrothymine + NADP+ <=> Thymine + NADPH + H+ (R01415, EC 1.3.1.2). Catalysed by dihydropyrimidine dehydrogenase (NADP+): su(r).
5) (R)-5,6-Dihydrothymine => (R)-3-Ureidoisobutyrate. (R)-5,6-Dihydrothymine + H2O <=> (R)-3-Ureidoisobutyrate (R03055, EC 3.5.2.2). Catalysed by dihydropyrimidinase: CRMP.
6) (R)-3-Ureidoisobutyrate => (R)-3-Amino-2-methylpropanoate. (R)-3-Ureidoisobutyrate + H2O <=> (R)-3-Amino-2-methylpropanoate + CO2 + Ammonia (R04666, EC 3.5.1.6). Catalysed by beta-ureidopropionase: 126370577, 126370583, 126370699.

## Further reactions
  beta-Alanine <=> 3-Oxopropanoate. beta-Alanine + 2-Oxoglutarate <=> 3-Oxopropanoate + L-Glutamate (R00908, EC 2.6.1.19). Catalysed by 4-aminobutyrate aminotransferase / (S)-3-amino-2-methylpropionate transaminase: 126367187, Gabat (126367715).
  Carnosine => beta-Alanine + L-Histidine. Carnosine + H2O <=> beta-Alanine + L-Histidine (R01166, EC 3.4.13.18). Catalysed by cytosolic nonspecific dipeptidase: Cndp2 (126381828).
  L-Aspartate => beta-Alanine. L-Aspartate <=> beta-Alanine + CO2 (R00489, EC 4.1.1.11, 4.1.1.15). Catalysed by glutamate decarboxylase: Gad1 (126378412); sulfinoalanine decarboxylase / aspartate 1-decarboxylase: black (126372866), 126379873.
  Spermine => Spermidine + 3-Aminopropanal. Spermine + Oxygen + H2O <=> Spermidine + 3-Aminopropanal + Hydrogen peroxide (R09076, EC 1.5.3.16). Catalysed by spermine oxidase: 126367344, 126371241.
  3-Aminopropanal => beta-Alanine. 3-Aminopropanal + NAD+ + H2O <=> beta-Alanine + NADH + H+ (R00904, EC 1.2.1.3, 1.2.1.5). Catalysed by aldehyde dehydrogenase (NAD+): 126368427, 126368428, Aldh (126370553); aldehyde dehydrogenase (NAD(P)+): Aldh-III (126374173); aldehyde dehydrogenase family 7 member A1: Aldh7A1 (126367782).
  4-Aminobutyraldehyde => 4-Aminobutanoate. 4-Aminobutyraldehyde + NAD+ + H2O <=> 4-Aminobutanoate + NADH + H+ (R02549, EC 1.2.1.3). Catalysed by aldehyde dehydrogenase (NAD+): 126368427, 126368428, Aldh; aldehyde dehydrogenase family 7 member A1: Aldh7A1.

## Other genes on the map
  Acox3 (126367768): peroxisomal acyl-coenzyme
  126367769: peroxisomal acyl-coenzyme
  126371928: probable peroxisomal acyl-coenzyme
  126371951: probable peroxisomal acyl-coenzyme
  126371998: probable peroxisomal acyl-coenzyme
  126372005: probable peroxisomal acyl-coenzyme
  126372077: probable peroxisomal acyl-coenzyme

The pathway described above: beta-Alanine metabolism - Pectinophora gossypiella (pink bollworm)
KEGG pathway pgw00410
Class: Metabolism > Metabolism of other amino acids

## Modules complete in this genome
  Pyrimidine degradation, uracil => beta-alanine, thymine => 3-aminoisobutanoate (M00046)
  Malonate semialdehyde pathway, propanoyl-CoA => acetyl-CoA (M00013)
